A KEGG organism pathway
Organism: Sinorhizobium americanum (Prokaryotes > Bacteria > Alphaproteobacteria > Sinorhizobium)
The steps and any description are KEGG's general ones. This genome's genes are matched to them by orthology.

Reaction sequence 1 (genes listed for only part of it)
1. D-Erythrose 4-phosphate <=> 4-Phospho-D-erythronate. Reaction R01825. No gene is listed for this step.
2. 4-Phospho-D-erythronate <=> 2-Oxo-3-hydroxy-4-phosphobutanoate. Reaction R04210. No gene is listed for this step.
3. 2-Oxo-3-hydroxy-4-phosphobutanoate <=> O-Phospho-4-hydroxy-L-threonine. O-Phospho-4-hydroxy-L-threonine + 2-Oxoglutarate <=> 2-Oxo-3-hydroxy-4-phosphobutanoate + L-Glutamate (R05085, EC 2.6.1.52). Catalysed by phosphoserine aminotransferase: serC (SAMCFNEI73_Ch3139).
4. O-Phospho-4-hydroxy-L-threonine => 2-Amino-3-oxo-4-phosphonooxybutyrate. O-Phospho-4-hydroxy-L-threonine + NAD+ <=> 2-Amino-3-oxo-4-phosphonooxybutyrate + NADH + H+ (R05681, EC 1.1.1.262). Catalysed by 4-hydroxythreonine-4-phosphate dehydrogenase: pdxA (SAMCFNEI73_Ch1211), pdxA (SAMCFNEI73_pC0522).
5. 2-Amino-3-oxo-4-phosphonooxybutyrate => 3-Amino-2-oxopropyl phosphate. 2-Amino-3-oxo-4-phosphonooxybutyrate <=> 3-Amino-2-oxopropyl phosphate + CO2 (R07406, EC 1.1.1.262). Catalysed by 4-hydroxythreonine-4-phosphate dehydrogenase: pdxA.
6. 3-Amino-2-oxopropyl phosphate => Pyridoxine phosphate. 3-Amino-2-oxopropyl phosphate + 1-Deoxy-D-xylulose 5-phosphate <=> Pyridoxine phosphate + Orthophosphate + 2 H2O (R05838, EC 2.6.99.2). Catalysed by pyridoxine 5-phosphate synthase: pdxJ (SAMCFNEI73_Ch2368).
7. Pyridoxine phosphate => Pyridoxal phosphate. Pyridoxine phosphate + Oxygen <=> Hydrogen peroxide + Pyridoxal phosphate (R00278, EC 1.4.3.5). Catalysed by pyridoxamine 5'-phosphate oxidase: pdxH (SAMCFNEI73_Ch0945), SAMCFNEI73_pC1521.

Further reactions
  O-Phospho-4-hydroxy-L-threonine => 4-Hydroxy-L-threonine. O-Phospho-4-hydroxy-L-threonine + H2O <=> 4-Hydroxy-L-threonine + Orthophosphate (R05086, EC 4.2.3.1). Catalysed by threonine synthase: thrC (SAMCFNEI73_Ch0974).
  Pyridoxine <=> Pyridoxal. Pyridoxine + NADP+ <=> Pyridoxal + NADPH + H+ (R01708, EC 1.1.1.65). Catalysed by pyridoxine 4-dehydrogenase: SAMCFNEI73_pC0297.
  Pyridoxal => Pyridoxal phosphate. ATP + Pyridoxal <=> ADP + Pyridoxal phosphate (R00174, EC 2.7.1.35). Catalysed by pyridoxine kinase: pdxY (SAMCFNEI73_Ch3704).
  Pyridoxine <=> Pyridoxal. Pyridoxine + Oxygen <=> Pyridoxal + Hydrogen peroxide (R01711, EC 1.4.3.5). Catalysed by pyridoxamine 5'-phosphate oxidase: pdxH, SAMCFNEI73_pC1521.
  Pyridoxine => Pyridoxine phosphate. ATP + Pyridoxine <=> ADP + Pyridoxine phosphate (R01909, EC 2.7.1.35). Catalysed by pyridoxine kinase: pdxY.
  Pyridoxamine phosphate => Pyridoxal phosphate. Pyridoxamine phosphate + H2O + Oxygen <=> Pyridoxal phosphate + Ammonia + Hydrogen peroxide (R00277, EC 1.4.3.5). Catalysed by pyridoxamine 5'-phosphate oxidase: pdxH, SAMCFNEI73_pC1521.
  Pyridoxamine <=> Pyridoxal. Pyridoxamine + H2O + Oxygen <=> Pyridoxal + Ammonia + Hydrogen peroxide (R01710, EC 1.4.3.5). Catalysed by pyridoxamine 5'-phosphate oxidase: pdxH, SAMCFNEI73_pC1521.
  Pyridoxamine => Pyridoxamine phosphate. ATP + Pyridoxamine <=> ADP + Pyridoxamine phosphate (R02493, EC 2.7.1.35). Catalysed by pyridoxine kinase: pdxY.

The pathway described above: Vitamin B6 metabolism - Sinorhizobium americanum
KEGG pathway same00750
Class: Metabolism > Metabolism of cofactors and vitamins
